Acinetobacter pittii SO1

Carbohydrate-active enzymes of this genome, by CAZy family (locus or protein name [GenBank protein]).
Taxonomy ID: 48296
Lineage: cellular organisms; Bacteria; Pseudomonadati; Pseudomonadota; Gammaproteobacteria; Moraxellales; Moraxellaceae; Acinetobacter; Acinetobacter calcoaceticus/baumannii complex
Glycoside Hydrolases (GH) in 15 proteins; GlycosylTransferases (GT) in 24 proteins; Carbohydrate Esterases (CE) in 3 proteins; Carbohydrate-Binding Modules (CBM) in 7 proteins

GH3 (2): OH685_09270 [WHA53426.1]; OH685_05310 [WHA52654.1]
GH23 (4): OH685_00255 [WHA51682.1]; OH685_03745 [WHA52351.1]; OH685_16890 [WHA54938.1]; OH685_16870 [WHA54934.1]
GH23+CBM50+CBM50+CBM50+CBM50+CBM50+CBM50+CBM50+CBM50 (1): OH685_08015 [WHA53179.1]
GH24 (1): OH685_14065 [WHA54384.1]
GH25 (1): OH685_03805 [WHA52363.1]
GH103 (2): OH685_02760 [WHA52166.1]; OH685_15435 (MltB) [WHA54653.1]
GH108 (1): OH685_08890 [WHA53351.1]
GHnc (2): OH685_16405 [WHA54842.1]; OH685_15440 [WHA54654.1]
GT2 (6): OH685_16185 [WHA54799.1]; OH685_18265 [WHA55203.1]; OH685_08970 [WHA53367.1]; OH685_14535 (Icaα-2) [WHA54478.1]; OH685_05410 [WHA52674.1]; OH685_07435 (IcaA) [WHA53063.1]
GT4 (6): OH685_06345 [WHA52852.1]; OH685_03090 [WHA52227.1]; OH685_03110 [WHA52231.1]; OH685_04990 [WHA52590.1]; OH685_05320 [WHA52656.1]; OH685_18260 [WHA55202.1]
GT19 (1): OH685_11745 (LpxB) [WHA53920.1]
GT20 (1): OH685_06695 [WHA52922.1]
GT25 (1): OH685_18250 [WHA55200.1]
GT28 (1): OH685_01875 (MurG) [WHA51994.1]
GT30 (1): OH685_01755 [WHA51970.1]
GT32 (1): OH685_18240 [WHA55198.1]
GT51 (3): OH685_07690 (MtgA) [WHA53114.1]; OH685_01130 [WHA51853.1]; OH685_15260 (MrcB) [WHA54619.1]
GT52 (1): OH685_03080 [WHA52225.1]
GT119 (2): OH685_15430 (RodA) [WHA54652.1]; OH685_04040 (FtsW) [WHA52410.1]
CE4 (1): OH685_01960 [WHA52011.1]
CE4+GH153 (1): OH685_07430 (PgaB) [WHA53062.1]
CE11 (1): OH685_01845 (LpxC) [WHA51988.1]
CBM50 (6): OH685_06785 [WHA52940.1]; OH685_03675 [WHA52342.1]; OH685_15910 [WHA54744.1]; OH685_02050 [WHA52029.1]; OH685_08665 [WHA53307.1]; OH685_08190 [WHA53212.1]